MapMan bin: Cell cycle organisation > cell cycle control
Species: Hordeum vulgare
Database: MapMan bin assignment (PLAZA 5.0)
Identifier: 13.1
Parent bin: Cell cycle organisation
Child terms with annotated genes: Cell cycle organisation > cell cycle control > cyclin-dependent regulation (69); Cell cycle organisation > cell cycle control > regulation (22)

Cell cycle organisation > cell cycle control > cyclin-dependent regulation (69):
Horvu_MOREX_1H01G253300 Horvu_MOREX_1H01G325100 Horvu_MOREX_1H01G350800 Horvu_MOREX_1H01G356800 Horvu_MOREX_1H01G392700 Horvu_MOREX_1H01G397400 Horvu_MOREX_1H01G434000 Horvu_MOREX_1H01G434100 Horvu_MOREX_1H01G434600 Horvu_MOREX_2H01G201700 Horvu_MOREX_2H01G278700 Horvu_MOREX_2H01G501400 Horvu_MOREX_2H01G509400 Horvu_MOREX_2H01G568200 Horvu_MOREX_2H01G585100 Horvu_MOREX_2H01G596300 Horvu_MOREX_2H01G665500 Horvu_MOREX_2H01G694100 Horvu_MOREX_3H01G204100 Horvu_MOREX_3H01G262800 Horvu_MOREX_3H01G277400 Horvu_MOREX_3H01G480100 Horvu_MOREX_3H01G530400 Horvu_MOREX_3H01G672400 Horvu_MOREX_3H01G701800
Horvu_MOREX_4H01G071200 Horvu_MOREX_4H01G085500 Horvu_MOREX_4H01G088600 Horvu_MOREX_4H01G142900 Horvu_MOREX_4H01G143100 Horvu_MOREX_4H01G157100 Horvu_MOREX_4H01G180100 Horvu_MOREX_4H01G362900 Horvu_MOREX_4H01G374300 Horvu_MOREX_4H01G394000 Horvu_MOREX_4H01G394300 Horvu_MOREX_4H01G399100 Horvu_MOREX_4H01G472900 Horvu_MOREX_4H01G511700 Horvu_MOREX_4H01G545900 Horvu_MOREX_5H01G111800 Horvu_MOREX_5H01G116400 Horvu_MOREX_5H01G212300 Horvu_MOREX_5H01G251800 Horvu_MOREX_5H01G252100 Horvu_MOREX_5H01G275800 Horvu_MOREX_5H01G340900 Horvu_MOREX_5H01G396700 Horvu_MOREX_5H01G405400 Horvu_MOREX_5H01G443400
Horvu_MOREX_5H01G677900 Horvu_MOREX_6H01G088500 Horvu_MOREX_6H01G094300 Horvu_MOREX_6H01G109900 Horvu_MOREX_6H01G113100 Horvu_MOREX_6H01G203900 Horvu_MOREX_6H01G322800 Horvu_MOREX_6H01G366800 Horvu_MOREX_6H01G482600 Horvu_MOREX_6H01G492100 Horvu_MOREX_6H01G504100 Horvu_MOREX_6H01G528100 Horvu_MOREX_7H01G197600 Horvu_MOREX_7H01G308800 Horvu_MOREX_7H01G469000 Horvu_MOREX_7H01G659700 Horvu_MOREX_7H01G659800 Horvu_MOREX_7H01G660100 Horvu_MOREX_7H01G740800

Cell cycle organisation > cell cycle control > regulation (22):
Horvu_MOREX_1H01G232500, Horvu_MOREX_2H01G016600, Horvu_MOREX_2H01G030500, Horvu_MOREX_2H01G142500, Horvu_MOREX_2H01G442900, Horvu_MOREX_3H01G121200, Horvu_MOREX_3H01G306800, Horvu_MOREX_3H01G369700, Horvu_MOREX_3H01G441900, Horvu_MOREX_4H01G235900, Horvu_MOREX_4H01G414200, Horvu_MOREX_5H01G005400, Horvu_MOREX_5H01G084600, Horvu_MOREX_5H01G218100, Horvu_MOREX_5H01G514100, Horvu_MOREX_5H01G553000, Horvu_MOREX_6H01G117000, Horvu_MOREX_6H01G288800, Horvu_MOREX_6H01G478000, Horvu_MOREX_7H01G229000, Horvu_MOREX_7H01G335700, Horvu_MOREX_7H01G471900
